Methylamine degradation in Sphingomonas pseudosanguinis

Class: One-carbon metabolism. Proteins placed by automatic annotation (unreviewed entries).

Other members. Genes: GGR48_002561 (A0A7W6ADV8)
